Alpha-ribazole biosynthesis in Secundilactobacillus similis DSM 23365 = JCM 2765

Class: Nucleoside biosynthesis. Proteins placed by automatic annotation (unreviewed entries).

Sub-pathway: alpha-ribazole from 5,6-dimethylbenzimidazole
Step 1 of 2: nicotinate-nucleotide--dimethylbenzimidazole phosphoribosyltransferase (EC 2.4.2.21). Genes: FD14_GL002465 (A0A0R2ENG2), FD14_GL002543 (A0A0R2EYB1)
  5,6-dimethylbenzimidazole + nicotinate beta-D-ribonucleotide = alpha-ribazole 5'-phosphate + nicotinate + H(+) [RHEA:11196]
